Mannan Metabolism in Promicromonospora sukumoe 327MFSha3 1
Subsystem of EMBL GEMs Promicromonospora sukumoe 327MFSha3 1, a genome-scale metabolic model of Promicromonospora sukumoe 327MFSha3 1. It holds 3 reactions and 1 gene.
The model file names no subsystems; reactions are grouped by the subsystem or pathway that their identifiers have in BiGG, VMH, KEGG or MetaCyc, so a group may be only a fragment of its pathway.

1. Mannase
   H2O + Mannotetraose => D-Mannose + Mannotriose (beta-1,4)  (cytosol)
   Genes: WP_020017028.1

2. Mannase
   H2O + Mannotriose (beta-1,4) => D-Mannose + Mannobiose (beta-1,4)  (cytosol)
   Genes: WP_020017028.1

3. Mannase
   H2O + Mannobiose (beta-1,4) => 2 D-Mannose  (cytosol)
   Genes: WP_020017028.1